A KEGG organism pathway
Organism: Alkalilimnicola ehrlichii (Prokaryotes > Bacteria > other Gammaproteobacteria > Alkalilimnicola)
Projected from a reference pathway through KEGG orthologs, so not all of it need apply to this organism.

[Genes]
- Mlg_1819: exonuclease RecJ [K07462; EC 3.1.-.-]
- Mlg_2746: single-strand binding protein [K03111]
- Mlg_0003: DNA replication and repair protein RecF [K03629]
- Mlg_1349: DNA replication and repair protein RecO [K03584]
- Mlg_1508: recombination protein RecR [K06187]
- Mlg_1483: recA protein [K03553]
- Mlg_2860: DNA polymerase I [K02335; EC 2.7.7.7]
- Mlg_2494: Holliday junction DNA helicase subunit RuvA [K03550]
- Mlg_2777: Holliday junction DNA helicase subunit RuvB [K03551; EC 5.6.2.4]
- Mlg_2493: crossover junction endodeoxyribonuclease RuvC [K01159; EC 3.1.21.10]
- Mlg_2440: ATP-dependent DNA helicase RecG [K03655; EC 5.6.2.4]
- Mlg_2298: putative transcriptional regulator [K03655; EC 5.6.2.4]
- Mlg_1541: putative transcriptional regulator [K03655; EC 5.6.2.4]
- Mlg_0804: DNA helicase/exodeoxyribonuclease V, beta subunit [K03582; EC 3.1.11.5]
- Mlg_0803: DNA helicase/exodeoxyribonuclease V, gamma subunit [K03583; EC 3.1.11.5]
- Mlg_0805: DNA helicase/exodeoxyribonuclease V, alpha subunit [K03581; EC 3.1.11.5]
- Mlg_1849: DNA polymerase III, alpha subunit [K02337; EC 2.7.7.7]
- Mlg_0002: DNA polymerase III, beta subunit [K02338; EC 2.7.7.7]
- Mlg_1510: DNA polymerase III, gamma subunit [K02343; EC 2.7.7.7]
- Mlg_0402: DNA polymerase III, delta subunit [K02340; EC 2.7.7.7]
- Mlg_1415: DNA polymerase III, delta prime subunit [K02341; EC 2.7.7.7]
- Mlg_0668: putative PAS/PAC sensor protein [K02342; EC 2.7.7.7]
- Mlg_1991: DNA polymerase III, epsilon subunit [K02342; EC 2.7.7.7]
- Mlg_2006: putative PAS/PAC sensor protein [K02342; EC 2.7.7.7]
- Mlg_2053: putative PAS/PAC sensor protein [K02342; EC 2.7.7.7]
- Mlg_0836: Exonuclease, RNase T and DNA polymerase III [K02342; EC 2.7.7.7]
- Mlg_0557: DNA polymerase III chi subunit, HolC [K02339; EC 2.7.7.7]
- Mlg_2496: replication restart DNA helicase PriA [K04066; EC 5.6.2.4]
- Mlg_0583: restart primosome assembly protein PriB [K02686]

The pathway described above: Homologous recombination - Alkalilimnicola ehrlichii
KEGG pathway aeh03440
Class: Genetic Information Processing > Replication and repair

Homologous recombination (HR) is essential for the accurate repair of DNA double-strand breaks (DSBs), potentially lethal lesions. HR takes place in the late S-G2 phase of the cell cycle and involves the generation of a single-stranded region of DNA, followed by strand invasion, formation of a Holliday junction, DNA synthesis using the intact strand as a template, branch migration and resolution. It is investigated that RecA/Rad51 family proteins play a central role. The breast cancer susceptibility protein Brca2 and the RecQ helicase BLM (Bloom syndrome mutated) are tumor suppressors that maintain genome integrity, at least in part, through HR.
